Carbon fixation in photosynthetic organisms - Acinetobacter suaedae
KEGG pathway asue00710
Organism: Acinetobacter suaedae (Prokaryotes > Bacteria > other Gammaproteobacteria > Acinetobacter)
The steps and any description are KEGG's general ones. This genome's genes are matched to them by orthology.
Only part of this genome's gene assignments is listed here.
Class: Metabolism > Energy metabolism

## Reactions
* 3-Phospho-D-glyceroyl phosphate => D-Glyceraldehyde 3-phosphate. D-Glyceraldehyde 3-phosphate + Orthophosphate + NAD+ <=> 3-Phospho-D-glyceroyl phosphate + NADH + H+ (R01061, EC 1.2.1.12). Catalysed by glyceraldehyde 3-phosphate dehydrogenase (phosphorylating): F2A31_09715.
* D-Glyceraldehyde 3-phosphate + Glycerone phosphate => D-Fructose 1,6-bisphosphate. D-Fructose 1,6-bisphosphate <=> Glycerone phosphate + D-Glyceraldehyde 3-phosphate (R01068, EC 4.1.2.13). Catalysed by fructose-bisphosphate aldolase, class II: F2A31_07060.
* D-Fructose 6-phosphate + D-Glyceraldehyde 3-phosphate <=> D-Erythrose 4-phosphate + D-Xylulose 5-phosphate (R01067, EC 2.2.1.1). Catalysed by transketolase: tkt (F2A31_08870).
* D-Erythrose 4-phosphate + Glycerone phosphate => Sedoheptulose 1,7-bisphosphate. Sedoheptulose 1,7-bisphosphate <=> Glycerone phosphate + D-Erythrose 4-phosphate (R01829, EC 4.1.2.13). Catalysed by fructose-bisphosphate aldolase, class II: F2A31_07060.
* D-Erythrose 4-phosphate + D-Fructose 6-phosphate => Sedoheptulose 7-phosphate + D-Glyceraldehyde 3-phosphate. Sedoheptulose 7-phosphate + D-Glyceraldehyde 3-phosphate <=> D-Erythrose 4-phosphate + D-Fructose 6-phosphate (R08575, EC 2.2.1.2). Catalysed by transaldolase: tal (F2A31_06505).
* Sedoheptulose 7-phosphate + D-Glyceraldehyde 3-phosphate <=> D-Ribose 5-phosphate + D-Xylulose 5-phosphate (R01641, EC 2.2.1.1). Catalysed by transketolase: tkt.
* D-Ribose 5-phosphate <=> D-Ribulose 5-phosphate (R01056, EC 5.3.1.6). Catalysed by ribose 5-phosphate isomerase A: rpiA (F2A31_07420).
